A KEGG organism pathway
Organism: Dickeya zeae (Prokaryotes > Bacteria > Enterobacteria > Dickeya)
Projected from a reference pathway through KEGG orthologs, so not all of it need apply to this organism.
Only part of this genome's gene assignments is listed here.

Reactions:
- UDP-N-acetyl-alpha-D-glucosamine => UDP-N-acetyl-3-(1-carboxyvinyl)-D-glucosamine. Phosphoenolpyruvate + UDP-N-acetyl-alpha-D-glucosamine <=> UDP-N-acetyl-3-(1-carboxyvinyl)-D-glucosamine + Orthophosphate (R00660, EC 2.5.1.7). Catalysed by UDP-N-acetylglucosamine 1-carboxyvinyltransferase: W909_01550.
- UDP-N-acetyl-3-(1-carboxyvinyl)-D-glucosamine => UDP-N-acetylmuramate. UDP-N-acetylmuramate + NAD+ <=> UDP-N-acetyl-3-(1-carboxyvinyl)-D-glucosamine + NADH + H+ (R03191, EC 1.3.1.98). Catalysed by UDP-N-acetylmuramate dehydrogenase: murB (W909_01030).
- UDP-N-acetylmuramate => UDP-N-acetylmuramoyl-L-alanine. ATP + UDP-N-acetylmuramate + L-Alanine <=> ADP + Orthophosphate + UDP-N-acetylmuramoyl-L-alanine (R03193, EC 6.3.2.8). Catalysed by UDP-N-acetylmuramate--alanine ligase: murC (W909_16940).
- UDP-N-acetylmuramoyl-L-alanine => UDP-N-acetylmuramoyl-L-alanyl-D-glutamate. ATP + UDP-N-acetylmuramoyl-L-alanine + D-Glutamate <=> ADP + Orthophosphate + UDP-N-acetylmuramoyl-L-alanyl-D-glutamate (R02783, EC 6.3.2.9). Catalysed by UDP-N-acetylmuramoylalanine--D-glutamate ligase: murD (W909_16955).
- UDP-N-acetylmuramoyl-L-alanyl-gamma-D-glutamyl-L-lysine + D-Alanyl-D-alanine => UDPMurNAc(oyl-L-Ala-D-gamma-Glu-L-Lys-D-Ala-D-Ala). ATP + UDP-N-acetylmuramoyl-L-alanyl-gamma-D-glutamyl-L-lysine + D-Alanyl-D-alanine <=> ADP + Orthophosphate + UDPMurNAc(oyl-L-Ala-D-gamma-Glu-L-Lys-D-Ala-D-Ala) (R04573, EC 6.3.2.10). Catalysed by UDP-N-acetylmuramoyl-tripeptide--D-alanyl-D-alanine ligase: murF (W909_16965).
- UDPMurNAc(oyl-L-Ala-D-gamma-Glu-L-Lys-D-Ala-D-Ala) + di-trans,poly-cis-Undecaprenyl phosphate => MurAc(oyl-L-Ala-D-gamma-Glu-L-Lys-D-Ala-D-Ala)-diphospho-undecaprenol. UDPMurNAc(oyl-L-Ala-D-gamma-Glu-L-Lys-D-Ala-D-Ala) + di-trans,poly-cis-Undecaprenyl phosphate <=> UMP + MurAc(oyl-L-Ala-D-gamma-Glu-L-Lys-D-Ala-D-Ala)-diphospho-undecaprenol (R05629, EC 2.7.8.13). Catalysed by phospho-N-acetylmuramoyl-pentapeptide-transferase: mraY (W909_16960).
- MurAc(oyl-L-Ala-D-gamma-Glu-L-Lys-D-Ala-D-Ala)-diphospho-undecaprenol => Undecaprenyl-diphospho-N-acetylmuramoyl-(N-acetylglucosamine)-L-alanyl-gamma-D-glutamyl-L-lysyl-D-alanyl-D-alanine. MurAc(oyl-L-Ala-D-gamma-Glu-L-Lys-D-Ala-D-Ala)-diphospho-undecaprenol + UDP-N-acetyl-alpha-D-glucosamine <=> Undecaprenyl-diphospho-N-acetylmuramoyl-(N-acetylglucosamine)-L-alanyl-gamma-D-glutamyl-L-lysyl-D-alanyl-D-alanine + UDP (R05662, EC 2.4.1.227). Catalysed by UDP-N-acetylglucosamine--N-acetylmuramyl-(pentapeptide) pyrophosphoryl-undecaprenol N-acetylglucosamine transferase: murG (W909_16945).
- UDP-N-acetylmuramoyl-L-alanyl-D-glutamate => UDP-N-acetylmuramoyl-L-alanyl-gamma-D-glutamyl-meso-2,6-diaminopimelate. ATP + UDP-N-acetylmuramoyl-L-alanyl-D-glutamate + meso-2,6-Diaminoheptanedioate <=> ADP + Orthophosphate + UDP-N-acetylmuramoyl-L-alanyl-gamma-D-glutamyl-meso-2,6-diaminopimelate (R02788, EC 6.3.2.13). Catalysed by UDP-N-acetylmuramoyl-L-alanyl-D-glutamate--2,6-diaminopimelate ligase: murE (W909_16970).
- UDP-N-acetylmuramoyl-L-alanyl-gamma-D-glutamyl-meso-2,6-diaminopimelate + D-Alanyl-D-alanine => UDP-N-acetylmuramoyl-L-alanyl-D-glutamyl-6-carboxy-L-lysyl-D-alanyl-D-alanine. ATP + UDP-N-acetylmuramoyl-L-alanyl-gamma-D-glutamyl-meso-2,6-diaminopimelate + D-Alanyl-D-alanine <=> ADP + Orthophosphate + UDP-N-acetylmuramoyl-L-alanyl-D-glutamyl-6-carboxy-L-lysyl-D-alanyl-D-alanine (R04617, EC 6.3.2.10). Catalysed by UDP-N-acetylmuramoyl-tripeptide--D-alanyl-D-alanine ligase: murF.
- UDP-N-acetylmuramoyl-L-alanyl-D-glutamyl-6-carboxy-L-lysyl-D-alanyl-D-alanine + di-trans,poly-cis-Undecaprenyl phosphate => Undecaprenyl-diphospho-N-acetylmuramoyl-L-alanyl-D-glutamyl-meso-2,6-diaminopimeloyl-D-alanyl-D-alanine. UDP-N-acetylmuramoyl-L-alanyl-D-glutamyl-6-carboxy-L-lysyl-D-alanyl-D-alanine + di-trans,poly-cis-Undecaprenyl phosphate <=> UMP + Undecaprenyl-diphospho-N-acetylmuramoyl-L-alanyl-D-glutamyl-meso-2,6-diaminopimeloyl-D-alanyl-D-alanine (R05630, EC 2.7.8.13). Catalysed by phospho-N-acetylmuramoyl-pentapeptide-transferase: mraY.
- Undecaprenyl-diphospho-N-acetylmuramoyl-L-alanyl-D-glutamyl-meso-2,6-diaminopimeloyl-D-alanyl-D-alanine => Undecaprenyl-diphospho-N-acetylmuramoyl-(N-acetylglucosamine)-L-alanyl-D-glutamyl-meso-2,6-diaminopimeloyl-D-alanyl-D-alanine. Undecaprenyl-diphospho-N-acetylmuramoyl-L-alanyl-D-glutamyl-meso-2,6-diaminopimeloyl-D-alanyl-D-alanine + UDP-N-acetyl-alpha-D-glucosamine <=> Undecaprenyl-diphospho-N-acetylmuramoyl-(N-acetylglucosamine)-L-alanyl-D-glutamyl-meso-2,6-diaminopimeloyl-D-alanyl-D-alanine + UDP (R05032, EC 2.4.1.227). Catalysed by UDP-N-acetylglucosamine--N-acetylmuramyl-(pentapeptide) pyrophosphoryl-undecaprenol N-acetylglucosamine transferase: murG.
- UDP-N-acetyl-3-(1-carboxyvinyl)-D-glucosamine => UDP-N-acetylmuramate. UDP-N-acetylmuramate + NADP+ <=> UDP-N-acetyl-3-(1-carboxyvinyl)-D-glucosamine + NADPH + H+ (R03192, EC 1.3.1.98). Catalysed by UDP-N-acetylmuramate dehydrogenase: murB.
- trans,trans-Farnesyl diphosphate => di-trans,poly-cis-Undecaprenyl diphosphate. trans,trans-Farnesyl diphosphate + 8 Isopentenyl diphosphate <=> di-trans,poly-cis-Undecaprenyl diphosphate + 8 Diphosphate (R06447, EC 2.5.1.31). Catalysed by undecaprenyl diphosphate synthase: W909_04560.

Other genes on the map:
- W909_16950: cell division protein FtsW [K03588; EC 2.4.99.28]
- mrcB (W909_05130): penicillin-binding protein 1B [K05365; EC 2.4.99.28, 3.4.16.4]
- mrcA (W909_18520): penicillin-binding protein 1A [K05366; EC 2.4.99.28, 3.4.16.4]

Name of this pathway: Peptidoglycan biosynthesis - Dickeya zeae
KEGG pathway dzc00550
Class: Metabolism > Glycan biosynthesis and metabolism

Peptidoglycan is a macromolecule made of long aminosugar strands cross-linked by short peptides. It forms the cell wall in bacteria surrounding the cytoplasmic membrane. The glycan strands are typically comprised of repeating N-acetylglucosamine (GlcNAc) and N-acetylmuramic acid (MurNAc) disaccharides. Each MurNAc is linked to a peptide of three to five amino acid residues. Disaccharide subunits are first assembled on the cytoplasmic side of the bacterial membrane on a polyisoprenoid anchor (lipid I and II). Polymerization of disaccharide subunits by transglycosylases and cross-linking of glycan strands by transpeptidases occur on the other side of the membrane. Bacterial cell wall biosynthesis inhibitors form a major class of antibiotics.
